Arginine biosynthesis in Alkalicella caledoniensis LB2

Genome GCF_014467015.1 (Clostridia); 6 of 12 orthologous groups present.

- ArgA, N-acetylglutamate synthase (COG1246; EC 2.3.1.1): HYG86_RS02870 (WP_213167443.1, 283 aa), HYG86_RS09535 (WP_213165357.1, 300 aa)
  L-glutamate + acetyl-CoA = N-acetyl-L-glutamate + CoA + H(+)
- ArgD, Acetylornithine aminotransferase (COG4992; EC 2.6.1.11;EC 2.6.1.17): HYG86_RS00995 (WP_213167118.1, 402 aa), HYG86_RS01140 (WP_213167140.1, 414 aa), HYG86_RS12970 (WP_213166029.1, 396 aa)
  N(2)-acetyl-L-ornithine + 2-oxoglutarate = N-acetyl-L-glutamate 5-semialdehyde + L-glutamate; N-succinyl-(2S,6S)-2,6-diaminopimelate + 2-oxoglutarate = (S)-2-succinylamino-6-oxoheptanedioate + L-glutamate
- ArgE, Acetylornithine deacetylase (COG0624; EC 3.5.1.16): HYG86_RS13785 (WP_213166164.1, 382 aa)
  N(2)-acetyl-L-ornithine + H2O = L-ornithine + acetate
- CarA, Carbamoylphosphate synthase small subunit (COG0505; EC 6.3.5.5): HYG86_RS16560 (WP_213166661.1, 341 aa)
  hydrogencarbonate + L-glutamine + 2 ATP + H2O = carbamoyl phosphate + L-glutamate + 2 ADP + phosphate + 2 H(+)
- CarB, Carbamoylphosphate synthase large subunit (COG0458; EC 6.3.5.5): HYG86_RS16565 (WP_213166662.1, 1060 aa)
  hydrogencarbonate + L-glutamine + 2 ATP + H2O = carbamoyl phosphate + L-glutamate + 2 ADP + phosphate + 2 H(+)
- ArgF, Ornithine carbamoyltransferase (COG0078; EC 2.1.3.3): HYG86_RS08025 (WP_213168680.1, 328 aa)
  carbamoyl phosphate + L-ornithine = L-citrulline + phosphate + H(+)
Not found in this genome: ArgJ (COG1364), ArgB (COG0548), ArgC (COG0002), ArgD (COG0160), ArgG (COG0137), ArgH (COG0165)
